TRNA-queuosine biosynthesis in Wylensekiella montiformis

Class: tRNA modification. Proteins placed by automatic annotation (unreviewed entries).

Member: preQ1 synthase (EC 1.7.1.13). Genes: queF (FYJ78_00305, A0A6I2UU97)
  7-aminomethyl-7-carbaguanine + 2 NADP(+) = 7-cyano-7-carbaguanine + 2 NADPH + 3 H(+) [RHEA:13409]
Member: tRNA-guanosine(34) preQ1 transglycosylase (EC 2.4.2.29). Genes: tgt (FYJ78_09515, A0A6I2UYH8)
  7-aminomethyl-7-carbaguanine + guanosine(34) in tRNA = 7-aminomethyl-7-carbaguanosine(34) in tRNA + guanine [RHEA:24104]
Member: S-adenosylmethionine:tRNA ribosyltransferase-isomerase (EC 2.4.99.17). Genes: queA (FYJ78_03810, A0A6I2UYN0)
  7-aminomethyl-7-carbaguanosine(34) in tRNA + S-adenosyl-L-methionine = epoxyqueuosine(34) in tRNA + adenine + L-methionine + 2 H(+) [RHEA:32155]
Member: epoxyqueuosine reductase (EC 1.17.99.6). Genes: queH (FYJ78_03820, A0A6I2UWA6)
  epoxyqueuosine(34) in tRNA + AH2 = queuosine(34) in tRNA + A + H2O [RHEA:32159]
